Organism: Selaginella moellendorffii

Inferred computationally, by protein orthology, from the curated rice pathway; names of forms and residue numbers follow that pathway's proteins.

Steps, following the curated links (steps without a link are placed after those that make their inputs):

1. 4,4-dimethyl-5alpha-cholesta-8-en-3-beta-ol+O2+NAD(P)H->4alpha-hydroxymethyl-4beta-methyl-5alpha-cholesta-8-en-3beta-ol+H2O+NAD(P)+
4,4-dimethyl-5alpha-cholesta-8-en-3-beta-ol + O2 + NAD(P)H => 4alpha-hydroxymethyl-4beta-methyl-5alpha-cholesta-8-en-3beta-ol + H2O + NAD(P)+
Compartment: cytosol
Catalysed by: Homologues of fatty acid hydroxylase (LOC_OS11G48020.1), C-4 methylsterol oxidase activity (EC 1.14.18.9)
Where:
  NAD(P)H = any of NADH, NADPH
  NAD(P)+ = any of NAD+, NADP+
  Homologues of fatty acid hydroxylase (LOC_OS11G48020.1) = any of LOC9641687, LOC9649373
Followed by: step 2

2. 4alpha-hydroxymethyl-4beta-methyl-5alpha-cholesta-8-en-3beta-ol+O2+NAD(P)H->4alpha-formyl-4beta-methyl-5alpha-cholesta-8-en-3beta-ol+H2O+NAD(P)+
4alpha-hydroxymethyl-4beta-methyl-5alpha-cholesta-8-en-3beta-ol + O2 + NAD(P)H => 4alpha-formyl-4beta-methyl-5alpha-cholesta-8-en-3beta-ol + H2O + NAD(P)+
Compartment: cytosol
Catalysed by: Homologues of fatty acid hydroxylase (LOC_OS11G48020.1), C-4 methylsterol oxidase activity (EC 1.14.18.9)
Followed by: step 3

3. 4alpha-formyl-4beta-methyl-5alpha-cholesta-8-en-3beta-ol+O2+NAD(P)H->4alpha-carboxy-4beta-methyl-5alpha-cholesta-8-en-3beta-ol+H2O+NAD(P)+
4alpha-formyl-4beta-methyl-5alpha-cholesta-8-en-3beta-ol + O2 + NAD(P)H => 4alpha-carboxy-4beta-methyl-5alpha-cholesta-8-en-3beta-ol + H2O + NAD(P)+
Compartment: cytosol
Catalysed by: Homologues of fatty acid hydroxylase (LOC_OS11G48020.1), C-4 methylsterol oxidase activity (EC 1.14.18.9)

4. 4alpha-methyl-cholesta-8-enol+O2+NAD(P)H->4alpha-hydroxymethyl-5alpha-cholesta-8-en-3beta-ol+H2O+NAD(P)+
4alpha-methyl-cholesta-8-enol + O2 + NAD(P)H => 4alpha-hydroxymethyl-5alpha-cholesta-8-en-3beta-ol + H2O + NAD(P)+
Compartment: cytosol
Catalysed by: Homologues of fatty acid hydroxylase (LOC_OS11G48020.1), C-4 methylsterol oxidase activity (EC 1.14.18.9)
Followed by: step 5

5. 4alpha-hydroxymethyl-5alpha-cholesta-8-en-3beta-ol+O2+NAD(P)H->4alpha-formyl-5alpha-cholesta-8-en-3beta-ol+H2O+NAD(P)+
4alpha-hydroxymethyl-5alpha-cholesta-8-en-3beta-ol + O2 + NAD(P)H => 4alpha-formyl-5alpha-cholesta-8-en-3beta-ol + H2O + NAD(P)+
Compartment: cytosol
Catalysed by: Homologues of fatty acid hydroxylase (LOC_OS11G48020.1), C-4 methylsterol oxidase activity (EC 1.14.18.9)
Followed by: step 6

6. 4alpha-formyl-5alpha-cholesta-8-en-3beta-ol+O2+NAD(P)H->4alpha-carboxy-5alpha-cholesta-8-en-3beta-ol+H2O+NAD(P)+
4alpha-formyl-5alpha-cholesta-8-en-3beta-ol + O2 + NAD(P)H => 4alpha-carboxy-5alpha-cholesta-8-en-3beta-ol + H2O + NAD(P)+
Compartment: cytosol
Catalysed by: Homologues of fatty acid hydroxylase (LOC_OS11G48020.1), C-4 methylsterol oxidase activity (EC 1.14.18.9)

7. Farnesyl-diphosphate farnesyltransferase
FAPP => PPi + PSQPP
Compartment: cytosol
Catalysed by: LOC9640595, obsolete farnesyl-diphosphate farnesyltransferase activity (EC 2.5.1.21)
Where:
  FAPP = 2-trans,6-trans-farnesyl diphosphate(3-)
  PSQPP = presqualene diphosphate
Followed by: step 8

8. presqualene diphosphate+NAD(P)H->squalene+NAD(P)++diphosphate
PSQPP + NAD(P)H => SQNE + NAD(P)+ + PPi
Compartment: cytosol
Catalysed by: LOC9640595, obsolete farnesyl-diphosphate farnesyltransferase activity (EC 2.5.1.21)
Where:
  SQNE = squalene

9. zymostenol->lathosterol
ZSOL => lathosterol
Compartment: cytosol
Catalysed by: Homologues of 3-beta-hydroxysteroid-Delta-isomerase (LOC_OS01G01369.1), cholestenol delta-isomerase activity (EC 5.3.3.5)
Where:
  ZSOL = zymosterol
  lathosterol = 5alpha-cholest-7-en-3beta-ol
  Homologues of 3-beta-hydroxysteroid-Delta-isomerase (LOC_OS01G01369.1) = any of LOC9657638, LOC9661471, LOC9646312, LOC9631416

Participating genes (7): LOC9631416, LOC9640595, LOC9641687, LOC9646312, LOC9649373, LOC9657638, LOC9661471

Pathway: Cholesterol biosynthesis II (via 24,25-dihydrolanosterol)
Plant Reactome R-SMO-1119286; GO: obsolete cholesterol biosynthetic process via 24,25-dihydrolanosterol (GO:0033488)

Parent pathway: Fatty acid and lipid metabolism